glycolipid desaturation

Organism: Quercus lobata
Source: ValleyoakCyc enzyme list, placed on PMN pathways by enzyme name (computationally predicted pathway/genome database)

Identifier: PWY-782
Synonyms: fatty acid desaturation; polyunsaturated glycolipid biosynthesis
Pathway class: Glycolipid Biosynthesis
Linked pathways: 1-18:2-2-18:2-monogalactosyldiacylglycerol -> galactolipid biosynthesis I; 1-16:0-2-18:2-digalactosyldiacylglycerol -> galactolipid biosynthesis I; 1-18:1-2-16:0-digalactosyldiacylglycerol -> galactolipid biosynthesis I; 1-18:2-2-18:2-digalactosyldiacylglycerol -> galactolipid biosynthesis I; 1-18:1-2-16:0-monogalactosyldiacylglycerol -> galactolipid biosynthesis I
Evidence in the reference record: computational

Summary (from the reference record of this pathway):
Fatty acids constitute a major component of plant membranes in the form of glycerolipids, mainly phosphoglycerolipids and glycosylglycerolipids. The majority of them have C16 or C18 carbon chains and are attached to the sn-1 and sn-2 positions of the glycerol backbone. In Arabidopsis, the major fatty acids are C16:0, C16:1, C16:2, C16:3, C18:1, C18:2, and C18:3. Unsaturated fatty acids are significant to membrane functions such as photosynthesis and cold tolerance. C16:3 and C18:3 together make up more than 90% of the fatty acid content of monogalactosyldiacylglycerol (MGDG), a major glycosylglycerolipid of leaf chloroplast membranes. C18:1 is desaturated from C18:0 in the form of stearoyl-ACP (oleate biosynthesis I (plants)) and is subsequently incorporated into glycerolipids. The rest of the unsaturated fatty acids, C16:1, C16:2, C16:3, C18:2 and C18:3, on the other hand, are desaturated from C16:0 or C18:1 after C16:0 and C18:1 are incorporated into glycerolipids. These latter desaturation processes are catalyzed by membrane-bound fatty acid desaturases, and occur in chloroplasts and ER. Fatty acid desaturation is best studied in Arabidopsis using desaturase mutants. The depicted glycosylglyceride desaturation pathway illustrates the biosynthesis of 18:3-16:3-MGDG and 18:3-18:3-DGDG, the two most abundant glycosylglycerolipid found in chloroplast membranes. It is noteworthy that desaturation occurs on both sn-1 and sn-2 acyl chains, and that the order of the desaturation steps on one chain versus the other is not known. Here, all the possible steps are presented.

Reaction steps:
1. 1-18:1-2-16:0-monogalactosyldiacylglycerol + dioxygen + 2 reduced ferredoxin [iron-sulfur] cluster + 2 H+ => 1-18:2-2-16:0-monogalactosyldiacylglycerol + 2 H2O + 2 oxidized ferredoxin [iron-sulfur] cluster (EC 1.14.19.23; RXN-8294)
   no enzyme is linked to this step in the database
2. 1-18:2-2-16:0-monogalactosyldiacylglycerol + dioxygen + 2 reduced ferredoxin [iron-sulfur] cluster + 2 H+ => 1-18:3-2-16:0-monogalactosyldiacylglycerol + 2 H2O + 2 oxidized ferredoxin [iron-sulfur] cluster (EC 1.14.19.35; RXN-8295)
   no enzyme is linked to this step in the database
3. 1-18:3-2-16:0-monogalactosyldiacylglycerol + dioxygen + 2 reduced ferredoxin [iron-sulfur] cluster + 2 H+ => 1-18:3-2-16:1-monogalactosyldiacylglycerol + 2 H2O + 2 oxidized ferredoxin [iron-sulfur] cluster (EC 1.14.19.42; RXN-8307)
   enzyme: 1-18:3-2-16:0-monogalactosyldiacylglycerol desaturase, encoded by QL05P029827, QL05P029855, QL05P029874, QL05P029900
4. 1-18:2-2-16:0-monogalactosyldiacylglycerol + dioxygen + 2 reduced ferredoxin [iron-sulfur] cluster + 2 H+ => 1-18:2-2-16:1-monogalactosyldiacylglycerol + 2 H2O + 2 oxidized ferredoxin [iron-sulfur] cluster (EC 1.14.19.42; RXN-8304)
   enzyme: 1-18:2-2-16:0-monogalactosyldiacylglycerol desaturase, encoded by QL05P029827, QL05P029855, QL05P029874, QL05P029900
   follows step 1
5. 1-18:1-2-16:0-monogalactosyldiacylglycerol + dioxygen + 2 reduced ferredoxin [iron-sulfur] cluster + 2 H+ => 1-18:1-2-16:1-monogalactosyldiacylglycerol + 2 H2O + 2 oxidized ferredoxin [iron-sulfur] cluster (EC 1.14.19.42; RXN-1728)
   enzyme: 1-18:1-2-16:0-monogalactosyldiacylglycerol desaturase, encoded by QL05P029827, QL05P029855, QL05P029874, QL05P029900
6. 1-18:1-2-16:1-monogalactosyldiacylglycerol + dioxygen + 2 reduced ferredoxin [iron-sulfur] cluster + 2 H+ => 1-18:2-2-16:1-monogalactosyldiacylglycerol + 2 H2O + 2 oxidized ferredoxin [iron-sulfur] cluster (EC 1.14.19.23; RXN-8296)
   no enzyme is linked to this step in the database
7. 1-18:2-2-16:1-monogalactosyldiacylglycerol + dioxygen + 2 reduced ferredoxin [iron-sulfur] cluster + 2 H+ => 1-18:3-2-16:1-monogalactosyldiacylglycerol + 2 H2O + 2 oxidized ferredoxin [iron-sulfur] cluster (EC 1.14.19.35; RXN-8297)
   no enzyme is linked to this step in the database
   follows step 4
8. 1-18:3-2-16:1-monogalactosyldiacylglycerol + dioxygen + 2 reduced ferredoxin [iron-sulfur] cluster + 2 H+ => 1-18:3-2-16:2-monogalactosyldiacylglycerol + 2 H2O + 2 oxidized ferredoxin [iron-sulfur] cluster (EC 1.14.19.23; RXN-8308)
   no enzyme is linked to this step in the database
   follows step 3
9. 1-18:1-2-16:1-monogalactosyldiacylglycerol + dioxygen + 2 reduced ferredoxin [iron-sulfur] cluster + 2 H+ => 1-18:1-2-16:2-monogalactosyldiacylglycerol + 2 H2O + 2 oxidized ferredoxin [iron-sulfur] cluster (EC 1.14.19.23; RXN-8302)
   no enzyme is linked to this step in the database
   follows step 5
10. 1-18:1-2-16:2-monogalactosyldiacylglycerol + dioxygen + 2 reduced ferredoxin [iron-sulfur] cluster + 2 H+ => 1-18:2-2-16:2-monogalactosyldiacylglycerol + 2 H2O + 2 oxidized ferredoxin [iron-sulfur] cluster (EC 1.14.19.23; RXN-8298)
   no enzyme is linked to this step in the database
11. 1-18:2-2-16:2-monogalactosyldiacylglycerol + dioxygen + 2 reduced ferredoxin [iron-sulfur] cluster + 2 H+ => 1-18:3-2-16:2-monogalactosyldiacylglycerol + 2 H2O + 2 oxidized ferredoxin [iron-sulfur] cluster (EC 1.14.19.35; RXN-8299)
   no enzyme is linked to this step in the database
12. 1-18:3-2-16:2-monogalactosyldiacylglycerol + dioxygen + 2 reduced ferredoxin [iron-sulfur] cluster + 2 H+ => 1-18:3-2-16:3-monogalactosyldiacylglycerol + 2 H2O + 2 oxidized ferredoxin [iron-sulfur] cluster (EC 1.14.19.35; RXN-8309)
   no enzyme is linked to this step in the database
   follows step 8
13. 1-18:1-2-16:2-monogalactosyldiacylglycerol + dioxygen + 2 reduced ferredoxin [iron-sulfur] cluster + 2 H+ => 1-18:1-2-16:3-monogalactosyldiacylglycerol + 2 H2O + 2 oxidized ferredoxin [iron-sulfur] cluster (EC 1.14.19.35; RXN-8303)
   no enzyme is linked to this step in the database
   follows step 9
14. 1-18:1-2-16:3-monogalactosyldiacylglycerol + dioxygen + 2 reduced ferredoxin [iron-sulfur] cluster + 2 H+ => 1-18:2-2-16:3-monogalactosyldiacylglycerol + 2 H2O + 2 oxidized ferredoxin [iron-sulfur] cluster (EC 1.14.19.23; RXN-8300)
   no enzyme is linked to this step in the database
15. 1-18:2-2-16:1-monogalactosyldiacylglycerol + dioxygen + 2 reduced ferredoxin [iron-sulfur] cluster + 2 H+ => 1-18:2-2-16:2-monogalactosyldiacylglycerol + 2 H2O + 2 oxidized ferredoxin [iron-sulfur] cluster (EC 1.14.19.23; RXN-8305)
   no enzyme is linked to this step in the database
   follows step 4
16. 1-18:2-2-16:2-monogalactosyldiacylglycerol + dioxygen + 2 reduced ferredoxin [iron-sulfur] cluster + 2 H+ => 1-18:2-2-16:3-monogalactosyldiacylglycerol + 2 H2O + 2 oxidized ferredoxin [iron-sulfur] cluster (EC 1.14.19.35; RXN-8306)
   no enzyme is linked to this step in the database
   follows step 10
17. 1-18:2-2-16:3-monogalactosyldiacylglycerol + dioxygen + 2 reduced ferredoxin [iron-sulfur] cluster + 2 H+ => 1-18:3-2-16:3-monogalactosyldiacylglycerol + 2 H2O + 2 oxidized ferredoxin [iron-sulfur] cluster (EC 1.14.19.35; RXN-8301)
   no enzyme is linked to this step in the database
   follows step 14
18. 1-18:2-2-18:2-monogalactosyldiacylglycerol + dioxygen + 2 reduced ferredoxin [iron-sulfur] cluster + 2 H+ => 1-18:3-2-18:2-monogalactosyldiacylglycerol + 2 H2O + 2 oxidized ferredoxin [iron-sulfur] cluster (EC 1.14.19.35; RXN-8366)
   no enzyme is linked to this step in the database
19. 1-18:3-2-18:2-monogalactosyldiacylglycerol + dioxygen + 2 reduced ferredoxin [iron-sulfur] cluster + 2 H+ => 1-18:3-2-18:3-monogalactosyldiacylglycerol + 2 H2O + 2 oxidized ferredoxin [iron-sulfur] cluster (EC 1.14.99.35; RXN-8369)
   no enzyme is linked to this step in the database
20. 1-18:2-2-18:2-monogalactosyldiacylglycerol + dioxygen + 2 reduced ferredoxin [iron-sulfur] cluster + 2 H+ => 1-18:2-2-18:3-monogalactosyldiacylglycerol + 2 H2O + 2 oxidized ferredoxin [iron-sulfur] cluster (EC 1.14.19.35; RXN-8367)
   no enzyme is linked to this step in the database
21. 1-18:2-2-18:3-monogalactosyldiacylglycerol + dioxygen + 2 reduced ferredoxin [iron-sulfur] cluster + 2 H+ => 1-18:3-2-18:3-monogalactosyldiacylglycerol + 2 H2O + 2 oxidized ferredoxin [iron-sulfur] cluster (EC 1.14.19.35; RXN-8368)
   no enzyme is linked to this step in the database
22. 1-18:1-2-16:0-digalactosyldiacylglycerol + dioxygen + 2 reduced ferredoxin [iron-sulfur] cluster + 2 H+ => 1-18:2-2-16:0-digalactosyldiacylglycerol + 2 H2O + 2 oxidized ferredoxin [iron-sulfur] cluster (EC 1.14.19.23; RXN-8363)
   no enzyme is linked to this step in the database
23. 1-18:2-2-16:0-digalactosyldiacylglycerol + dioxygen + a reduced two electron carrier => 1-18:3-2-16:0-digalactosyldiacylglycerol + 2 H2O + an oxidized electron carrier (EC 1.14.19.35; RXN-8364)
   no enzyme is linked to this step in the database
24. 1-18:2-2-18:2-digalactosyldiacylglycerol + dioxygen + 2 reduced ferredoxin [iron-sulfur] cluster + 2 H+ => 1-18:2-2-18:3-digalactosyldiacylglycerol + 2 H2O + 2 oxidized ferredoxin [iron-sulfur] cluster (EC 1.14.19.35; RXN-8313)
   no enzyme is linked to this step in the database
25. 1-18:2-2-18:3-digalactosyldiacylglycerol + dioxygen + 2 reduced ferredoxin [iron-sulfur] cluster + 2 H+ => 1-18:3-2-18:3-digalactosyldiacylglycerol + 2 H2O + 2 oxidized ferredoxin [iron-sulfur] cluster (EC 1.14.19.35; RXN-8314)
   no enzyme is linked to this step in the database
26. 1-18:2-2-18:2-digalactosyldiacylglycerol + dioxygen + 2 reduced ferredoxin [iron-sulfur] cluster + 2 H+ => 1-18:3-2-18:2-digalactosyldiacylglycerol + 2 H2O + 2 oxidized ferredoxin [iron-sulfur] cluster (EC 1.14.19.35; RXN-8310)
   no enzyme is linked to this step in the database
27. 1-18:3-2-18:2-digalactosyldiacylglycerol + dioxygen + 2 reduced ferredoxin [iron-sulfur] cluster + 2 H+ => 1-18:3-2-18:3-digalactosyldiacylglycerol + 2 H2O + 2 oxidized ferredoxin [iron-sulfur] cluster (EC 1.14.19.35; RXN-8311)
   no enzyme is linked to this step in the database
28. 1-16:0-2-18:2-digalactosyldiacylglycerol + dioxygen + 2 reduced ferredoxin [iron-sulfur] cluster + 2 H+ => 1-16:0-2-18:3-digalactosyldiacylglycerol + 2 H2O + 2 oxidized ferredoxin [iron-sulfur] cluster (EC 1.14.19.35; RXN-8365)
   no enzyme is linked to this step in the database

Genes (4): QL05P029827, QL05P029855, QL05P029874, QL05P029900
